Glyoxylate and dicarboxylate metabolism - Limibacterium fermenti
KEGG pathway lfg00630
Organism: Limibacterium fermenti (Prokaryotes > Bacteria > Bacteroidota > Limibacterium)
Derived from the reference map by orthology, which does not show that the pathway is active here.
Only part of this genome's gene assignments is listed here.
Class: Metabolism > Carbohydrate metabolism

Propanoyl-CoA metabolism, propanoyl-CoA => succinyl-CoA (module M00741, partly present)
1) Propanoyl-CoA => (S)-Methylmalonyl-CoA. Reaction R01859.
2) (S)-Methylmalonyl-CoA => (R)-Methylmalonyl-CoA. (R)-Methylmalonyl-CoA <=> (S)-Methylmalonyl-CoA (R02765, EC 5.1.99.1). Catalysed by methylmalonyl-CoA/ethylmalonyl-CoA epimerase: mce (ABNK31_10675).
3) (R)-Methylmalonyl-CoA <=> Succinyl-CoA (R00833, EC 5.4.99.2). Catalysed by methylmalonyl-CoA mutase: ABNK31_08450.

Further reactions
(2S)-Ethylmalonyl-CoA <=> (2R)-Ethylmalonyl-CoA (R09979, EC 5.1.99.1). Catalysed by methylmalonyl-CoA/ethylmalonyl-CoA epimerase: mce.
Glycine => L-Serine. 5,10-Methylenetetrahydrofolate + Glycine + H2O <=> Tetrahydrofolate + L-Serine (R00945, EC 2.1.2.1). Catalysed by glycine hydroxymethyltransferase: glyA (ABNK31_03185).
Glycine => Ammonia. Glycine + Tetrahydrofolate + NAD+ <=> 5,10-Methylenetetrahydrofolate + Ammonia + CO2 + NADH + H+ (R01221, EC 1.4.1.27). Catalysed by glycine cleavage system P protein (glycine dehydrogenase): gcvP (ABNK31_06480); dihydrolipoyl dehydrogenase: lpdA (ABNK31_03840), lpdA (ABNK31_06075); glycine cleavage system T protein (aminomethyltransferase): gcvT (ABNK31_10460); glycine cleavage system H protein: gcvH (ABNK31_15050).
Citrate <=> cis-Aconitate. Citrate <=> cis-Aconitate + H2O (R01325, EC 4.2.1.3). Catalysed by aconitate hydratase A / 2-methylisocitrate dehydratase: ABNK31_16030.
cis-Aconitate <=> Isocitrate. Isocitrate <=> cis-Aconitate + H2O (R01900, EC 4.2.1.3). Catalysed by aconitate hydratase A / 2-methylisocitrate dehydratase: ABNK31_16030.

Modules complete in this genome
Glycine cleavage system (M00621)
